Organism: Oryza punctata
Source: OpunctataCyc enzyme list, placed on PMN pathways by enzyme name (computationally predicted pathway/genome database)

Steps:
1. chitin + H2O => 2 chitodextrin (EC 3.2.1.14)
   enzyme: endochitinase, encoded by OPUNC01G32250, OPUNC01G32300, OPUNC01G36860, OPUNC10G08640, OPUNC10G09240, OPUNC10G10470, OPUNC10G15670, OPUNC02G21330, OPUNC11G11050, OPUNC03G02410, OPUNC03G20340, OPUNC04G06140, OPUNC04G06880, OPUNC04G07760, OPUNC04G14990, OPUNC04G15010, OPUNC05G02470, OPUNC05G13720, OPUNC05G13760, OPUNC05G13770, OPUNC01G11680, OPUNC01G12490, OPUNC06G25490, OPUNC06G25500, OPUNC07G09670, OPUNC07G10620, OPUNC01G25220, OPUNC01G26940, OPUNC01G26950, OPUNC01G27150

Genes (30): OPUNC01G32250, OPUNC01G32300, OPUNC01G36860, OPUNC10G08640, OPUNC10G09240, OPUNC10G10470, OPUNC10G15670, OPUNC02G21330, OPUNC11G11050, OPUNC03G02410, OPUNC03G20340, OPUNC04G06140, OPUNC04G06880, OPUNC04G07760, OPUNC04G14990, OPUNC04G15010, OPUNC05G02470, OPUNC05G13720, OPUNC05G13760, OPUNC05G13770, OPUNC01G11680, OPUNC01G12490, OPUNC06G25490, OPUNC06G25500, OPUNC07G09670, OPUNC07G10620, OPUNC01G25220, OPUNC01G26940, OPUNC01G26950, OPUNC01G27150

This is the pathway chitin degradation III (carnivorous plants)

Identifier: PWY-6814
Pathway class: Chitin Degradation
Evidence in the reference record: computational

Summary (from the reference record of this pathway):
A few plants have specialized their physiology to consume and digest insects as a source of nutrients [PMID 20009546]. There are several species of such carnivorous plants, Nepenthes popularly known as the pitcher plant is one such plant. The pitchers are specialized morphological adaptations geared to trap, retain and digest insects [PMID 21135573]. The pitcher contains fluids rich in digestive enzymes and is highly acidic. Studies have shown that, when a prey is trapped, the pH in the picther fluid drops. This is considered a significant step for digestion and absorption of prey-derived nutrients. The lowering of pH or acidification is brought about by proton-pumps. In this study [PMID 11525511], three kinds of pumps were identified which are spatially distributed in the pitchers. Plasma-membrane (PM) H+-ATPase gene, NaPHA3, was considerably higher in the pitchers followed by the putative vacuolar H+-ATPase gene, NaVHA1, or the putative vacuolar H+-pyrophosphatase gene, NaV-HP1. Expression analysis showed that PM H+-ATPase gene, Na-PHA1, was seen in the head cells of digestive glands in the lower part of pitchers, where proton extrusion may occur [PMID 11525511]. Several other enzymes are reported in the pitcher fluids such as beta-D-xylosidase, beta-1,3-glucanase and chitinases. The exact sequence of biochemical digestion of prey is yet to be elucidated, here we have shown a metabolic cluster of reactions that have been characterized so far: a) proton pumps, and b) chitinases from pitchers of Nepenthes [PMID 18183948]. The chitinases are essential for the degradation of the hard chitin exteriors of the insect preys.
